Lipooligosaccharide biosynthesis in Ramlibacter pinisoli

Class: Bacterial outer membrane biogenesis. Proteins placed by automatic annotation (unreviewed entries).

Other members. Genes: GON04_16935 (A0A6N8IYX1)
